Pathway: Propanoate metabolism - Rathayibacter tritici
KEGG pathway rtn00640
Organism: Rathayibacter tritici (Prokaryotes > Bacteria > Actinomycetota > Rathayibacter)
The steps and any description are KEGG's general ones. This genome's genes are matched to them by orthology.
Only part of this genome's gene assignments is listed here.
Class: Metabolism > Carbohydrate metabolism

Reactions
  Propanoyl-CoA <=> Propenoyl-CoA. Propanoyl-CoA + Oxygen <=> Propenoyl-CoA + Hydrogen peroxide (R12356, EC 1.3.3.6). Catalysed by acyl-CoA oxidase: A6122_2500.
  Propanoyl-CoA => (S)-Methylmalonyl-CoA. ATP + Propanoyl-CoA + HCO3- <=> ADP + Orthophosphate + (S)-Methylmalonyl-CoA (R01859, EC 6.4.1.3). Catalysed by acetyl-CoA/propionyl-CoA/long-chain acyl-CoA carboxylase, biotin carboxylase, biotin carboxyl carrier protein: A6122_1953; propionyl-CoA/long-chain acyl-CoA carboxylase carboxyl transferase subunit: A6122_1945.
  Oxaloacetate + Propanoyl-CoA <=> 2-Methylcitrate. 2-Methylcitrate + CoA <=> Propanoyl-CoA + Oxaloacetate + H2O (R00931, EC 2.3.3.5). Catalysed by 2-methylcitrate synthase: A6122_1423.
  2-Methylcitrate => (Z)-But-2-ene-1,2,3-tricarboxylate. 2-Methylcitrate <=> (Z)-But-2-ene-1,2,3-tricarboxylate + H2O (R04424, EC 4.2.1.79). Catalysed by 2-methylcitrate dehydratase: A6122_0295.
  (Z)-But-2-ene-1,2,3-tricarboxylate <=> (2S,3R)-3-Hydroxybutane-1,2,3-tricarboxylate. (2S,3R)-3-Hydroxybutane-1,2,3-tricarboxylate <=> (Z)-But-2-ene-1,2,3-tricarboxylate + H2O (R04425, EC 4.2.1.99). Catalysed by aconitate hydratase A / 2-methylisocitrate dehydratase: A6122_1359.
  (2S,3R)-3-Hydroxybutane-1,2,3-tricarboxylate <=> Succinate. (2S,3R)-3-Hydroxybutane-1,2,3-tricarboxylate <=> Pyruvate + Succinate (R00409, EC 4.1.3.30). Catalysed by methylisocitrate lyase: A6122_1424.
  Propanoyl-CoA <=> Propionyladenylate. Propionyladenylate + CoA <=> AMP + Propanoyl-CoA (R00926, EC 6.2.1.1). Catalysed by acetyl-CoA synthetase: A6122_0158, A6122_2147, A6122_2850.
  Propionyladenylate <=> Propanoate. ATP + Propanoate <=> Diphosphate + Propionyladenylate (R01354, EC 6.2.1.1). Catalysed by acetyl-CoA synthetase: A6122_0158, A6122_2147, A6122_2850.
  Propanoyl phosphate <=> Propanoyl-CoA. Propanoyl-CoA + Orthophosphate <=> Propanoyl phosphate + CoA (R00921, EC 2.3.1.8). Catalysed by phosphate acetyltransferase: A6122_2173.
  Thiamin diphosphate + 2-Oxobutanoate => 2-(alpha-Hydroxypropyl)thiamine diphosphate. 2-Oxobutanoate + Thiamin diphosphate <=> 2-(alpha-Hydroxypropyl)thiamine diphosphate + CO2 (R10996, EC 1.2.4.4). Catalysed by 2-oxoisovalerate dehydrogenase E1 component subunit alpha: A6122_0276; 2-oxoisovalerate dehydrogenase E1 component subunit beta: A6122_0277.
  2-(alpha-Hydroxypropyl)thiamine diphosphate + Enzyme N6-(lipoyl)lysine <=> Enzyme N6-(S-propyldihydrolipoyl)lysine + Thiamin diphosphate (R10997, EC 1.2.4.4). Catalysed by 2-oxoisovalerate dehydrogenase E1 component subunit alpha: A6122_0276; 2-oxoisovalerate dehydrogenase E1 component subunit beta: A6122_0277.
  Enzyme N6-(S-propyldihydrolipoyl)lysine => Enzyme N6-(dihydrolipoyl)lysine + Propanoyl-CoA. Propanoyl-CoA + Enzyme N6-(dihydrolipoyl)lysine <=> CoA + Enzyme N6-(S-propyldihydrolipoyl)lysine (R10998, EC 2.3.1.168). Catalysed by 2-oxoisovalerate dehydrogenase E2 component (dihydrolipoyl transacylase): A6122_0278.
  Enzyme N6-(dihydrolipoyl)lysine => Enzyme N6-(lipoyl)lysine. Enzyme N6-(dihydrolipoyl)lysine + NAD+ <=> Enzyme N6-(lipoyl)lysine + NADH + H+ (R07618, EC 1.8.1.4). Catalysed by dihydrolipoyl dehydrogenase: A6122_0163, A6122_1376.
  Propanoate <=> Propanoyl phosphate. ATP + Propanoate <=> ADP + Propanoyl phosphate (R01353, EC 2.7.2.1). Catalysed by acetate kinase: A6122_2172.
  Propenoyl-CoA => Propanoyl-CoA. Propanoyl-CoA + NADP+ <=> Propenoyl-CoA + NADPH + H+ (R00919, EC 1.3.1.-). Catalysed by acrylyl-CoA reductase (NADPH): A6122_0412.
  beta-Alanine <=> 3-Oxopropanoate. beta-Alanine + 2-Oxoglutarate <=> 3-Oxopropanoate + L-Glutamate (R00908, EC 2.6.1.19). Catalysed by 4-aminobutyrate aminotransferase / (S)-3-amino-2-methylpropionate transaminase / 5-aminovalerate transaminase: A6122_1702, A6122_1705.
  Acetyl-CoA => Malonyl-CoA. ATP + Acetyl-CoA + HCO3- <=> ADP + Orthophosphate + Malonyl-CoA (R00742, EC 6.4.1.2). Catalysed by acetyl-CoA/propionyl-CoA/long-chain acyl-CoA carboxylase, biotin carboxylase, biotin carboxyl carrier protein: A6122_1953.
  Succinate <=> Succinyl-CoA. ATP + Succinate + CoA <=> ADP + Orthophosphate + Succinyl-CoA (R00405, EC 6.2.1.5). Catalysed by succinyl-CoA synthetase alpha subunit: A6122_0670; succinyl-CoA synthetase beta subunit: A6122_0669.

Modules complete in this genome
  Methylcitrate cycle (M00982)
